N-acetylneuraminate degradation in Gloeocapsopsis dulcis AAB1 = 1H9

Class: Amino-sugar metabolism. Proteins placed by automatic annotation (unreviewed entries).

Sub-pathway: D-fructose 6-phosphate from N-acetylneuraminate
Step 3 of 5: N-acylglucosamine-6-phosphate 2-epimerase (EC 5.1.3.9). Genes: nanE (BWI75_08895, A0A6N8FU41)
  an N-acyl-D-glucosamine 6-phosphate = an N-acyl-D-mannosamine 6-phosphate [RHEA:23932]
